phosphatidylethanolamine biosynthesis II in Laminaria digitata
Subsystem of phaeogem Laminaria digitata MALE, a genome-scale metabolic model of Laminaria digitata. It holds 3 reactions and 17 genes.

1. ATP:ethanolamine O-phosphotransferase
   ethanolamine + ATP -> H+ + O-phosphoethanolamine + ADP  (cytosol)
   Genes: (L_digitata_M_contig37485_1_1) or (L_digitata_M_contig7972_1_4) or (L_digitata_M_contig11780_1_1) or (L_digitata_M_contig7619_2_1) or (L_digitata_M_contig26120_2_1 and L_digitata_M_contig8435_4_1) or (L_digitata_M_contig2046_2_1) or (L_digitata_M_contig115235_1_1 and L_digitata_M_contig7619_2_1) or (L_digitata_M_contig891_3_1 and L_digitata_M_contig21500_1_1 and L_digitata_M_contig4098_1_1 and L_digitata_M_contig60397_1_1) or (L_digitata_M_contig891_3_1)

2. CTP:ethanolamine-phosphate cytidylyltransferase
   H+ + O-phosphoethanolamine + CTP -> CDP-ethanolamine + diphosphate  (cytosol)
   Genes: L_digitata_M_contig141_1_2 and L_digitata_M_contig5637_4_1

3. CDP-ethanolamine:1,2-diacyl-sn-glycerol ethanolaminephosphotransferase
   a 1,2-diacyl-sn-glycerol + CDP-ethanolamine -> a phosphatidylethanolamine + CMP + H+  (cytosol)
   Genes: (L_digitata_M_contig9667_4_1) or (L_digitata_M_contig12224_3_1) or (L_digitata_M_contig21640_1_1 and L_digitata_M_contig12224_3_1)